Organism: Thermogladius calderae 1633. Proteins placed by automatic annotation (unreviewed entries).

Sub-pathway: isopentenyl diphosphate from (R)-mevalonate
Step 1 of 3: mevalonate kinase (EC 2.7.1.36). Genes: mvk (TCELL_1359, I3TG93)
  (R)-mevalonate + ATP = (R)-5-phosphomevalonate + ADP + H(+) [RHEA:17065]

Pathway: isopentenyl diphosphate biosynthesis via mevalonate pathway (isoprenoid biosynthesis) in Thermogladius calderae 1633.
